Organism: Rattus norvegicus (translated from human by orthology)

Regulation collected from pathway and interaction resources:
- Hes1 (Transcription factor HES-1) represses transcription of [this gene product] [ExTRI, SIGNOR; PMID 23611667]
- Binding partners, no direction known: A0A0G2K100 [HINT, InnateDB; PMID 21903422, 32707033]

Target: A6I192
Identifier: A6I192